L-tryptophan degradation via kynurenine pathway in Kribbella albertanoniae

Class: Amino-acid degradation. Proteins placed by automatic annotation (unreviewed entries).

Sub-pathway: L-kynurenine from L-tryptophan
Step 1 of 2: tryptophan 2,3-dioxygenase (EC 1.13.11.11). Genes: kynA (E1261_09890, A0A4R4Q8Z8)
  L-tryptophan + O2 = N-formyl-L-kynurenine [RHEA:24536]
